Phenylalanine, tyrosine and tryptophan biosynthesis - Lawsonella clevelandensis
KEGG pathway cbq00400
Organism: Lawsonella clevelandensis (Prokaryotes > Bacteria > Actinomycetota > Lawsonella)
Derived from the reference map by orthology, which does not show that the pathway is active here.
Class: Metabolism > Amino acid metabolism

Tryptophan biosynthesis, chorismate => tryptophan (module M00023, partly present):
1. Chorismate => Anthranilate. Chorismate + Ammonia <=> Anthranilate + Pyruvate + H2O (R00985, EC 4.1.3.27). Catalysed by anthranilate synthase component I: AL705_05375. Alternatively: Chorismate + L-Glutamine <=> Anthranilate + Pyruvate + L-Glutamate (R00986, EC 4.1.3.27). Catalysed by anthranilate synthase component I: AL705_05375.
2. Anthranilate <=> N-(5-Phospho-D-ribosyl)anthranilate. N-(5-Phospho-D-ribosyl)anthranilate + Diphosphate <=> Anthranilate + 5-Phospho-alpha-D-ribose 1-diphosphate (R01073, EC 2.4.2.18). Catalysed by anthranilate phosphoribosyltransferase: AL705_05385.
3. N-(5-Phospho-D-ribosyl)anthranilate <=> 1-(2-Carboxyphenylamino)-1-deoxy-D-ribulose 5-phosphate (R03509, EC 5.3.1.24). Catalysed by phosphoribosyl isomerase A: AL705_07955.
4. 1-(2-Carboxyphenylamino)-1-deoxy-D-ribulose 5-phosphate <=> Indoleglycerol phosphate. 1-(2-Carboxyphenylamino)-1-deoxy-D-ribulose 5-phosphate <=> Indoleglycerol phosphate + CO2 + H2O (R03508, EC 4.1.1.48). Catalysed by indole-3-glycerol phosphate synthase: AL705_07970.
5. Indoleglycerol phosphate <=> L-Tryptophan. L-Serine + Indoleglycerol phosphate <=> L-Tryptophan + D-Glyceraldehyde 3-phosphate + H2O (R02722, EC 4.2.1.20). Catalysed by tryptophan synthase alpha chain: AL705_05395; tryptophan synthase beta chain: AL705_05390; tryptophan synthase beta chain: AL705_06360.

Shikimate pathway, phosphoenolpyruvate + erythrose-4P => chorismate (module M00022, partly present):
1. Phosphoenolpyruvate + D-Erythrose 4-phosphate => 2-Dehydro-3-deoxy-D-arabino-heptonate 7-phosphate. Phosphoenolpyruvate + D-Erythrose 4-phosphate + H2O <=> 2-Dehydro-3-deoxy-D-arabino-heptonate 7-phosphate + Orthophosphate (R01826, EC 2.5.1.54). Catalysed by 3-deoxy-7-phosphoheptulonate synthase: AL705_07690.
2. 2-Dehydro-3-deoxy-D-arabino-heptonate 7-phosphate => 3-Dehydroquinate. 2-Dehydro-3-deoxy-D-arabino-heptonate 7-phosphate <=> 3-Dehydroquinate + Orthophosphate (R03083, EC 4.2.3.4). Catalysed by 3-dehydroquinate synthase: AL705_00445.
3. 3-Dehydroquinate <=> 3-Dehydroshikimate. 3-Dehydroquinate <=> 3-Dehydroshikimate + H2O (R03084, EC 4.2.1.10). Catalysed by 3-dehydroquinate dehydratase II: AL705_00440.
4. 3-Dehydroshikimate <=> Shikimate. Reaction R02413. No gene is listed for this step.
5. Shikimate => Shikimate 3-phosphate. ATP + Shikimate <=> ADP + Shikimate 3-phosphate (R02412, EC 2.7.1.71). Catalysed by shikimate kinase: AL705_00450.
6. Shikimate 3-phosphate <=> 5-O-(1-Carboxyvinyl)-3-phosphoshikimate. Reaction R03460. No gene is listed for this step.
7. 5-O-(1-Carboxyvinyl)-3-phosphoshikimate => Chorismate. 5-O-(1-Carboxyvinyl)-3-phosphoshikimate <=> Chorismate + Orthophosphate (R01714, EC 4.2.3.5). Catalysed by chorismate synthase: AL705_00455.

Phenylalanine biosynthesis, chorismate => phenylpyruvate => phenylalanine (module M00024, partly present):
1. Chorismate <=> Prephenate (R01715, EC 5.4.99.5). Catalysed by chorismate mutase: AL705_02275.
2. Prephenate => Phenylpyruvate. Prephenate <=> Phenylpyruvate + H2O + CO2 (R01373, EC 4.2.1.51). Catalysed by prephenate dehydratase: AL705_04335.
3. Phenylpyruvate <=> L-Phenylalanine. L-Phenylalanine + 2-Oxoglutarate <=> Phenylpyruvate + L-Glutamate (R00694, EC 2.6.1.9). Catalysed by histidinol-phosphate aminotransferase: AL705_03735, AL705_07475, AL705_07940.

Further reactions:
* 3-(4-Hydroxyphenyl)pyruvate <=> L-Tyrosine. L-Tyrosine + 2-Oxoglutarate <=> 3-(4-Hydroxyphenyl)pyruvate + L-Glutamate (R00734, EC 2.6.1.9). Catalysed by histidinol-phosphate aminotransferase: AL705_03735, AL705_07475, AL705_07940.
* L-Arogenate => L-Phenylalanine. L-Arogenate <=> L-Phenylalanine + H2O + CO2 (R00691, EC 4.2.1.51). Catalysed by prephenate dehydratase: AL705_04335.
* Indoleglycerol phosphate <=> Indole. Indoleglycerol phosphate <=> Indole + D-Glyceraldehyde 3-phosphate (R02340, EC 4.2.1.20). Catalysed by tryptophan synthase alpha chain: AL705_05395; tryptophan synthase beta chain: AL705_05390; tryptophan synthase beta chain: AL705_06360.
* Indole => L-Tryptophan. L-Serine + Indole <=> L-Tryptophan + H2O (R00674, EC 4.2.1.20). Catalysed by tryptophan synthase alpha chain: AL705_05395; tryptophan synthase beta chain: AL705_05390; tryptophan synthase beta chain: AL705_06360.
